Pathway: Pantothenate and CoA biosynthesis - Cannabis sativa (hemp)
KEGG pathway csav00770
Organism: Cannabis sativa (hemp) (Eukaryotes > Plants > Eudicots > Hemp family)
The steps and any description are KEGG's general ones. This genome's genes are matched to them by orthology.
Class: Metabolism > Metabolism of cofactors and vitamins

[Pyrimidine degradation, uracil => beta-alanine, thymine => 3-aminoisobutanoate (module M00046, complete in this genome)]
Step 1: Uracil <=> 5,6-Dihydrouracil. 5,6-Dihydrouracil + NADP+ <=> Uracil + NADPH + H+ (R00978, EC 1.3.1.2). Catalysed by dihydropyrimidine dehydrogenase (NADP+): 115697488.
Step 2: 5,6-Dihydrouracil => 3-Ureidopropionate. 5,6-Dihydrouracil + H2O <=> 3-Ureidopropionate (R02269, EC 3.5.2.2). Catalysed by dihydropyrimidinase: 115709025.
Step 3: 3-Ureidopropionate => beta-Alanine. 3-Ureidopropionate + H2O <=> beta-Alanine + CO2 + Ammonia (R00905, EC 3.5.1.6). Catalysed by beta-ureidopropionase: 115720568.
Step 4: New starting compound: Thymine => (R)-5,6-Dihydrothymine. (R)-5,6-Dihydrothymine + NADP+ <=> Thymine + NADPH + H+ (R01415, EC 1.3.1.2). Catalysed by dihydropyrimidine dehydrogenase (NADP+): 115697488.
Step 5: (R)-5,6-Dihydrothymine => (R)-3-Ureidoisobutyrate. (R)-5,6-Dihydrothymine + H2O <=> (R)-3-Ureidoisobutyrate (R03055, EC 3.5.2.2). Catalysed by dihydropyrimidinase: 115709025.
Step 6: (R)-3-Ureidoisobutyrate => (R)-3-Amino-2-methylpropanoate. (R)-3-Ureidoisobutyrate + H2O <=> (R)-3-Amino-2-methylpropanoate + CO2 + Ammonia (R04666, EC 3.5.1.6). Catalysed by beta-ureidopropionase: 115720568.

[Pantothenate biosynthesis, 2-oxoisovalerate/spermine => pantothenate (module M00913, partly present)]
Step 1: 3-Methyl-2-oxobutanoic acid => 2-Dehydropantoate. 5,10-Methylenetetrahydrofolate + 3-Methyl-2-oxobutanoic acid + H2O <=> Tetrahydrofolate + 2-Dehydropantoate (R01226, EC 2.1.2.11). Catalysed by 3-methyl-2-oxobutanoate hydroxymethyltransferase: 115707233.
Step 2: 2-Dehydropantoate <=> (R)-Pantoate. Reaction R02472. No gene is listed for this step.
Step 3: New starting compound: Spermine => 3-Aminopropanal. Spermine + Oxygen + H2O <=> Spermidine + 3-Aminopropanal + Hydrogen peroxide (R09076, EC 1.5.3.17). Catalysed by polyamine oxidase: 115699556.
Step 4: 3-Aminopropanal => beta-Alanine. 3-Aminopropanal + NAD+ + H2O <=> beta-Alanine + NADH + H+ (R00904, EC 1.2.1.3). Catalysed by aldehyde dehydrogenase (NAD+): 115695191, 115707863, 115709636, 115712756, 115714851, 115715183, 115721408.
Step 5: (R)-Pantoate + beta-Alanine => Pantothenate. ATP + (R)-Pantoate + beta-Alanine <=> AMP + Diphosphate + Pantothenate (R02473, EC 6.3.2.1). Catalysed by pantoate--beta-alanine ligase: 115707186, 115713860.

[Further reactions]
- L-Valine <=> 3-Methyl-2-oxobutanoic acid. L-Valine + 2-Oxoglutarate <=> 3-Methyl-2-oxobutanoic acid + L-Glutamate (R01214, EC 2.6.1.42). Catalysed by branched-chain amino acid aminotransferase: 115712225, 115712735, 115716705, 115716886, 115717084.
- Pantothenate => D-4'-Phosphopantothenate. ATP + Pantothenate <=> ADP + D-4'-Phosphopantothenate (R03018, EC 2.7.1.33). Catalysed by type II pantothenate kinase: 115712632.
- D-4'-Phosphopantothenate => (R)-4'-Phosphopantothenoyl-L-cysteine. ATP + D-4'-Phosphopantothenate + L-Cysteine <=> AMP + Diphosphate + (R)-4'-Phosphopantothenoyl-L-cysteine (R04230, EC 6.3.2.51). Catalysed by phosphopantothenate---cysteine ligase (ATP): 115702238, 115715254.
- Dephospho-CoA => CoA. ATP + Dephospho-CoA <=> ADP + CoA (R00130, EC 2.7.1.24). Catalysed by dephospho-CoA kinase: 115710480.
- Pantetheine 4'-phosphate <=> Dephospho-CoA. Dephospho-CoA + H2O <=> Pantetheine 4'-phosphate + AMP (R03036, EC 3.6.1.9). Catalysed by ectonucleotide pyrophosphatase/phosphodiesterase family member 1/3: 115706840.
- CoA + Apo-[acyl-carrier protein] => Acyl-carrier protein + Adenosine 3',5'-bisphosphate. CoA + Apo-[acyl-carrier protein] <=> Adenosine 3',5'-bisphosphate + Acyl-carrier protein (R01625, EC 2.7.8.-). Catalysed by 4'-phosphopantetheinyl transferase: 115699247, 115705765.
- Pyruvate => (S)-2-Acetolactate. (S)-2-Acetolactate + CO2 <=> 2 Pyruvate (R00226, EC 2.2.1.6). Catalysed by acetolactate synthase I/II/III large subunit: 115708664; acetolactate synthase I/III small subunit: 115698941, 115718543.
- (S)-2-Acetolactate => (R)-2,3-Dihydroxy-3-methylbutanoate. (R)-2,3-Dihydroxy-3-methylbutanoate + NADP+ <=> (S)-2-Acetolactate + NADPH + H+ (R04439, EC 1.1.1.86). Catalysed by ketol-acid reductoisomerase: 115701054.
- (R)-2,3-Dihydroxy-3-methylbutanoate => 3-Methyl-2-oxobutanoic acid. (R)-2,3-Dihydroxy-3-methylbutanoate <=> 3-Methyl-2-oxobutanoic acid + H2O (R04441, EC 4.2.1.9). Catalysed by dihydroxy-acid dehydratase: 115722705.
- Pantetheine => Pantetheine 4'-phosphate. ATP + Pantetheine <=> ADP + Pantetheine 4'-phosphate (R02971, EC 2.7.1.33). Catalysed by type II pantothenate kinase: 115712632.
- N-((R)-Pantothenoyl)-L-cysteine => (R)-4'-Phosphopantothenoyl-L-cysteine. ATP + N-((R)-Pantothenoyl)-L-cysteine <=> ADP + (R)-4'-Phosphopantothenoyl-L-cysteine (R04391, EC 2.7.1.33). Catalysed by type II pantothenate kinase: 115712632.

[Modules complete in this genome]
- Valine/isoleucine biosynthesis, pyruvate => valine / 2-oxobutanoate => isoleucine (M00019)
- Pyrimidine degradation, uracil => beta-alanine, thymine => 3-aminoisobutanoate (M00046)
